EMBL GEMs Actinomyces liubingyangii VUL4 1: Amino Acid Metabolism
Organism: Actinomyces liubingyangii VUL4 1
4 reactions and 2 genes.
The model file names no subsystems; reactions are grouped by the subsystem or pathway that their identifiers have in BiGG, VMH, KEGG or MetaCyc, so a group may be only a fragment of its pathway.

reaction | equation | compartment | EC | gene rule | PMID
L-alanine dehydrogenase | L-Alanine + H2O + NAD+ => H+ + NADH + Ammonium + Pyruvate | cytosol | 1.4.1.1 | WP_073713684.1 | -
Pyridoxal-5-phosphate synthase | Glyceraldehyde 3-phosphate + L-Glutamine + Alpha-D-Ribose 5-phosphate => L-Glutamate + H+ + 3 H2O + Phosphate + Pyridoxal 5'-phosphate | cytosol | - | - | -
Ornithine transacetylase | N2-Acetyl-L-ornithine + L-Glutamate <=> N-Acetyl-L-glutamate + Ornithine | cytosol | 2.3.1.35 | - | -
PUTA3 | L-Glutamate 5-semialdehyde + H2O + NAD+ => L-Glutamate + 2 H+ + NADH | cytosol | 1.2.1.88 | WP_073713094.1 | -

Genes: WP_073713684.1, WP_073713094.1